A KEGG organism pathway
Organism: Comamonas flocculans (Prokaryotes > Bacteria > Betaproteobacteria > Comamonas)
The steps and any description are KEGG's general ones. This genome's genes are matched to them by orthology.

Reaction sequence 1
1) Acetyl-CoA + Oxaloacetate <=> Citrate. Citrate + CoA <=> Acetyl-CoA + H2O + Oxaloacetate (R00351, EC 2.3.3.1, 2.3.3.5). Catalysed by citrate synthase: FOZ74_00405; 2-methylcitrate synthase: prpC (FOZ74_10925).
2) Citrate <=> Isocitrate. Citrate <=> cis-Aconitate + H2O (R01325, EC 4.2.1.3). Catalysed by aconitate hydratase 2 / 2-methylisocitrate dehydratase: acnB (FOZ74_00350); aconitate hydratase A / 2-methylisocitrate dehydratase: acnA (FOZ74_12670). Then: Isocitrate <=> cis-Aconitate + H2O (R01900, EC 4.2.1.3). Catalysed by aconitate hydratase 2 / 2-methylisocitrate dehydratase: acnB; aconitate hydratase A / 2-methylisocitrate dehydratase: acnA. Alternatively: Citrate <=> Isocitrate (R01324, EC 4.2.1.3). Catalysed by aconitate hydratase 2 / 2-methylisocitrate dehydratase: acnB; aconitate hydratase A / 2-methylisocitrate dehydratase: acnA.
3) Isocitrate => 2-Oxoglutarate. Isocitrate + NADP+ <=> Oxalosuccinate + NADPH + H+ (R01899, EC 1.1.1.42). Catalysed by isocitrate dehydrogenase: FOZ74_01610, FOZ74_15840. Then: Oxalosuccinate <=> 2-Oxoglutarate + CO2 (R00268, EC 1.1.1.42). Catalysed by isocitrate dehydrogenase: FOZ74_01610, FOZ74_15840. Alternatively: Isocitrate + NADP+ <=> 2-Oxoglutarate + CO2 + NADPH + H+ (R00267, EC 1.1.1.42). Catalysed by isocitrate dehydrogenase: FOZ74_01610, FOZ74_15840.
4) 2-Oxoglutarate + Enzyme N6-(lipoyl)lysine => [Dihydrolipoyllysine-residue succinyltransferase] S-succinyldihydrolipoyllysine. 2-Oxoglutarate + Thiamin diphosphate <=> 3-Carboxy-1-hydroxypropyl-ThPP + CO2 (R00621, EC 1.2.4.2). Catalysed by 2-oxoglutarate dehydrogenase E1 component: FOZ74_11345. Then: 3-Carboxy-1-hydroxypropyl-ThPP + Enzyme N6-(lipoyl)lysine <=> [Dihydrolipoyllysine-residue succinyltransferase] S-succinyldihydrolipoyllysine + Thiamin diphosphate (R03316, EC 1.2.4.2). Catalysed by 2-oxoglutarate dehydrogenase E1 component: FOZ74_11345. Alternatively: 2-Oxoglutarate + Enzyme N6-(lipoyl)lysine <=> [Dihydrolipoyllysine-residue succinyltransferase] S-succinyldihydrolipoyllysine + CO2 (R01700, EC 1.2.4.2). Catalysed by 2-oxoglutarate dehydrogenase E1 component: FOZ74_11345.
5) [Dihydrolipoyllysine-residue succinyltransferase] S-succinyldihydrolipoyllysine <=> Succinyl-CoA + Enzyme N6-(dihydrolipoyl)lysine. Succinyl-CoA + Enzyme N6-(dihydrolipoyl)lysine <=> CoA + [Dihydrolipoyllysine-residue succinyltransferase] S-succinyldihydrolipoyllysine (R02570, EC 2.3.1.61). Catalysed by 2-oxoglutarate dehydrogenase E2 component (dihydrolipoamide succinyltransferase): odhB (FOZ74_11350).
6) Enzyme N6-(dihydrolipoyl)lysine <=> Enzyme N6-(lipoyl)lysine. Enzyme N6-(dihydrolipoyl)lysine + NAD+ <=> Enzyme N6-(lipoyl)lysine + NADH + H+ (R07618, EC 1.8.1.4). Catalysed by dihydrolipoyl dehydrogenase: lpdA (FOZ74_00045), lpdA (FOZ74_09335), lpdA (FOZ74_11355).
7) Succinyl-CoA <=> Succinate. ATP + Succinate + CoA <=> ADP + Orthophosphate + Succinyl-CoA (R00405, EC 6.2.1.5). Catalysed by succinyl-CoA synthetase alpha subunit: sucD (FOZ74_08090); succinyl-CoA synthetase beta subunit: sucC (FOZ74_08085).
8) Succinate <=> Fumarate. Quinone + Succinate <=> Hydroquinone + Fumarate (R02164, EC 1.3.5.1). Catalysed by succinate dehydrogenase flavoprotein subunit: FOZ74_00390; succinate dehydrogenase iron-sulfur subunit: FOZ74_00395; succinate dehydrogenase cytochrome b subunit: sdhC (FOZ74_00380); succinate dehydrogenase membrane anchor subunit: sdhD (FOZ74_00385).
9) Fumarate <=> (S)-Malate. (S)-Malate <=> Fumarate + H2O (R01082, EC 4.2.1.2). Catalysed by fumarate hydratase, class I: FOZ74_15900; fumarate hydratase, class II: fumC (FOZ74_15910).
10) (S)-Malate <=> Oxaloacetate. (S)-Malate + NAD+ <=> Oxaloacetate + NADH + H+ (R00342, EC 1.1.1.37). Catalysed by malate dehydrogenase: FOZ74_00370.

Reaction sequence 2
1) Pyruvate + Thiamin diphosphate => 2-(alpha-Hydroxyethyl)thiamine diphosphate. Pyruvate + Thiamin diphosphate <=> 2-(alpha-Hydroxyethyl)thiamine diphosphate + CO2 (R00014, EC 1.2.4.1). Catalysed by pyruvate dehydrogenase E1 component: aceE (FOZ74_00055), mdeB (FOZ74_10835).
2) 2-(alpha-Hydroxyethyl)thiamine diphosphate + Enzyme N6-(lipoyl)lysine <=> [Dihydrolipoyllysine-residue acetyltransferase] S-acetyldihydrolipoyllysine + Thiamin diphosphate (R03270, EC 1.2.4.1). Catalysed by pyruvate dehydrogenase E1 component: aceE, mdeB.
3) [Dihydrolipoyllysine-residue acetyltransferase] S-acetyldihydrolipoyllysine <=> Acetyl-CoA + Enzyme N6-(dihydrolipoyl)lysine. Acetyl-CoA + Enzyme N6-(dihydrolipoyl)lysine <=> CoA + [Dihydrolipoyllysine-residue acetyltransferase] S-acetyldihydrolipoyllysine (R02569, EC 2.3.1.12). Catalysed by pyruvate dehydrogenase E2 component (dihydrolipoyllysine-residue acetyltransferase): aceF (FOZ74_00050).
- Alternative to steps 1-3: Pyruvate => Acetyl-CoA. Pyruvate + CoA + NAD+ <=> Acetyl-CoA + CO2 + NADH + H+ (R00209, EC 1.2.1.104). Catalysed by pyruvate dehydrogenase E1 component: aceE, mdeB; dihydrolipoyl dehydrogenase: lpdA; pyruvate dehydrogenase E2 component (dihydrolipoyllysine-residue acetyltransferase): aceF.
4) Enzyme N6-(dihydrolipoyl)lysine <=> Enzyme N6-(lipoyl)lysine. Reaction R07618 (lpdA), as in step 6 of reaction sequence 1.

Further reactions
- Oxaloacetate => Phosphoenolpyruvate. GTP + Oxaloacetate <=> GDP + Phosphoenolpyruvate + CO2 (R00431, EC 4.1.1.32). Catalysed by phosphoenolpyruvate carboxykinase (GTP): FOZ74_07085.
- Oxaloacetate => Phosphoenolpyruvate. ITP + Oxaloacetate <=> IDP + Phosphoenolpyruvate + CO2 (R00726, EC 4.1.1.32). Catalysed by phosphoenolpyruvate carboxykinase (GTP): FOZ74_07085.

This pathway is Citrate cycle (TCA cycle) - Comamonas flocculans.
KEGG pathway cof00020
Class: Metabolism > Carbohydrate metabolism

Modules complete in this genome
- Citrate cycle, first carbon oxidation, oxaloacetate => 2-oxoglutarate (M00010)
- Citrate cycle, second carbon oxidation, 2-oxoglutarate => oxaloacetate (M00011)
- Gluconeogenesis, oxaloacetate => fructose-6P (M00003)
- Citrate cycle (TCA cycle, Krebs cycle) (M00009)
- Pyruvate oxidation, pyruvate => acetyl-CoA (M00307)
- Methylcitrate cycle (M00982)
